1-deoxy-D-xylulose 5-phosphate biosynthesis in Pseudaestuariivita atlantica

Class: Metabolic intermediate biosynthesis. Proteins placed by automatic annotation (unreviewed entries).

Sub-pathway: 1-deoxy-D-xylulose 5-phosphate from D-glyceraldehyde 3-phosphate and pyruvate
Step 1 of 1: 1-deoxy-D-xylulose-5-phosphate synthase (EC 2.2.1.7). Genes: dxs (ATO11_10030, A0A0L1JP93), dxs (ATO11_11205, A0A0L1JQ71)
  D-glyceraldehyde 3-phosphate + pyruvate + H(+) = 1-deoxy-D-xylulose 5-phosphate + CO2 [RHEA:12605]
